Amino acid metabolism > degradation > arginine > urease accessory protein activities
Eucalyptus grandis, MapMan bin assignment (PLAZA 5.0)

Identifier: 4.2.1.3
Parent bin: Amino acid metabolism > degradation > arginine
Child terms with annotated genes: Amino acid metabolism > degradation > arginine > urease accessory protein activities > urease accessory protein (ureD) (1); Amino acid metabolism > degradation > arginine > urease accessory protein activities > urease accessory protein (ureF) (1); Amino acid metabolism > degradation > arginine > urease accessory protein activities > urease accessory protein (ureG) (2)

Amino acid metabolism > degradation > arginine > urease accessory protein activities > urease accessory protein (ureD) (1):
- LOC104428152 (urease accessory protein D)

Amino acid metabolism > degradation > arginine > urease accessory protein activities > urease accessory protein (ureF) (1):
LOC104433908

Amino acid metabolism > degradation > arginine > urease accessory protein activities > urease accessory protein (ureG) (2):
- LOC104444835 (urease accessory protein G)
- LOC104444822 (urease accessory protein G)
